UMP biosynthesis via de novo pathway in Ectothiorhodosinus mongolicus

Class: Pyrimidine metabolism. Proteins placed by automatic annotation (unreviewed entries).

Sub-pathway: (S)-dihydroorotate from bicarbonate
Step 1 of 3: carbamoyl-phosphate synthase (glutamine-hydrolyzing) (EC 6.3.5.5); glutaminase (EC 3.5.1.2). Genes: carA (SAMN05216526_0535, A0A1R3VNR8)
  hydrogencarbonate + L-glutamine + 2 ATP + H2O = carbamoyl phosphate + L-glutamate + 2 ADP + phosphate + 2 H(+) [RHEA:18633]
  L-glutamine + H2O = L-glutamate + NH4(+) [RHEA:15889]
Step 1 of 3: carbamoyl-phosphate synthase (glutamine-hydrolyzing) (EC 6.3.5.5); carbamoyl-phosphate synthase (ammonia) (EC 6.3.4.16). Genes: carB (SAMN05216526_0534, A0A1R3VNS4)
  hydrogencarbonate + L-glutamine + 2 ATP + H2O = carbamoyl phosphate + L-glutamate + 2 ADP + phosphate + 2 H(+) [RHEA:18633]
  hydrogencarbonate + NH4(+) + 2 ATP = carbamoyl phosphate + 2 ADP + phosphate + 2 H(+) [RHEA:18029]
Step 2 of 3: aspartate carbamoyltransferase (EC 2.1.3.2). Genes: pyrB (SAMN05216526_1238, A0A1R3W2J0)
  carbamoyl phosphate + L-aspartate = N-carbamoyl-L-aspartate + phosphate + H(+) [RHEA:20013]
Step 3 of 3: dihydroorotase (EC 3.5.2.3). Genes: pyrC (SAMN05216526_0416, A0A1R3VN06)
  (S)-dihydroorotate + H2O = N-carbamoyl-L-aspartate + H(+) [RHEA:24296]

Sub-pathway: UMP from orotate
Step 1 of 2: orotate phosphoribosyltransferase (EC 2.4.2.10). Genes: pyrE (SAMN05216526_1008, A0A1R3VW19)
  orotidine 5'-phosphate + diphosphate = orotate + 5-phospho-alpha-D-ribose 1-diphosphate [RHEA:10380]
Step 2 of 2: orotidine-5'-phosphate decarboxylase (EC 4.1.1.23). Genes: pyrF (SAMN05216526_0039, A0A1R3VLX4)
  orotidine 5'-phosphate + H(+) = UMP + CO2 [RHEA:11596]

Not placed at a step:
Member. Genes: pyrD (SAMN05216526_1217, A0A1R3VXY4)
  (S)-dihydroorotate + A = orotate + AH2 [RHEA:18073]
Other members. Genes: SAMN05216526_1016 (A0A1R3VW38)
